EMBL GEMs Vibrio xiamenensis CGMCC 1 10228: Inorganic Ion Transport and Metabolism
Organism: Vibrio xiamenensis CGMCC 1 10228
50 reactions and 48 genes.
The model file names no subsystems; reactions are grouped by the subsystem or pathway that their identifiers have in BiGG, VMH, KEGG or MetaCyc, so a group may be only a fragment of its pathway.

1. Arsenate reductase (ASR), EC 1.20.4.1
   Arsenate + 2 Reduced glutathione => Arsenite + Oxidized glutathione + H2O  (cytosol)
   Genes: WP_093275436.1

2. Calcium / sodium antiporter (1:1) (CAt6pp)
   Calcium [cytosol] + Sodium [periplasm] <=> Sodium [cytosol] + Calcium [periplasm]
   Genes: WP_093273928.1

3. Chloride transport out via proton antiport (2:1) (periplasm) (CLt3_2pp)
   H+ [cytosol] + 2 Chloride [periplasm] => 2 Chloride [cytosol] + H+ [periplasm]
   Genes: WP_093279248.1

4. Cobalt (Co+2) ABC transporter (periplasm) (COBALT2abcpp)
   ATP [cytosol] + Co2+ [cytosol] + H2O [cytosol] => ADP [cytosol] + H+ [cytosol] + Phosphate [cytosol] + Co2+ [periplasm]
   Genes: WP_093277911.1

5. Cobalt (Co+2) transport out via proton antiport (periplasm) (COBALT2t3pp)
   Co2+ [cytosol] + H+ [periplasm] => H+ [cytosol] + Co2+ [periplasm]
   Genes: WP_093274091.1

6. Cuprous Oxidase (Cu+1) (CU1Opp), EC 1.16.3
   4 Cu+ + 4 H+ + O2 => 4 Cu2+ + 2 H2O  (periplasm)
   Genes: WP_093275680.1

7. Copper transport in via permease (no H+) (CU2tpp)
   Cu2+ [periplasm] => Cu2+ [cytosol]

8. Copper (Cu+2) ABC transporter (periplasm) (CU2abcpp), EC 3.6.3.4
   ATP [cytosol] + Cu2+ [cytosol] + H2O [cytosol] => ADP [cytosol] + H+ [cytosol] + Phosphate [cytosol] + Cu2+ [periplasm]
   Genes: WP_093277911.1

9. Cyanide sulfurtransferase (periplasmic) (CYANSTpp), EC 2.8.1.1
   Hydrogen cyanide + Thiosulfate => H+ + Sulfite + Thiocyanate  (periplasm)
   Genes: WP_093275241.1

10. FMNH2-dependent monooxygenase (FDMO), EC 1.14.14.5
   Reduced FMN + Isethionic acid + O2 => FMN + Glycolaldehyde + H+ + H2O + Sulfite  (cytosol)
   Genes: WP_093272806.1

11. FMNH2-dependent monooxygenase (methanesulfonate) (FDMO2), EC 1.14.14.5
   Reduced FMN + Methanesulfonate + O2 => Formaldehyde + FMN + H+ + H2O + Sulfite  (cytosol)
   Genes: WP_093272806.1

12. FMNH2-dependent monooxygenase (ethanesulfonate) (FDMO3)
   Ethanesulfonate + Reduced FMN + O2 => Acetaldehyde + FMN + H+ + H2O + Sulfite  (cytosol)
   Genes: WP_093272806.1

13. FMNH2-dependent monooxygenase (butanesulfonate) (FDMO4), EC 1.14.14.5
   Butanesulfonate + Reduced FMN + O2 => Butanal + FMN + H+ + H2O + Sulfite  (cytosol)
   Genes: WP_093272806.1

14. FMNH2-dependent monooxygenase (sulfoacetate) (FDMO6)
   Reduced FMN + O2 + Sulfoacetate => FMN + Glyoxylate + H+ + H2O + Sulfite  (cytosol)
   Genes: WP_093272806.1

15. Fe-enterobactin transport via ABC system (periplasm) (FEENTERabcpp), EC 3.6.3.34
   ATP [cytosol] + H2O [cytosol] + Fe-enterobactin [periplasm] => ADP [cytosol] + Fe-enterobactin [cytosol] + H+ [cytosol] + Phosphate [cytosol]
   Genes: WP_093270367.1 and WP_093272800.1 and WP_093272801.1 and WP_093272803.1

16. Fe-enterobactin reduction (Fe(III)-unloading) (FEENTERR3)
   2 Fe-enterobactin + Reduced riboflavin => 2 Enterochelin + 2 Fe2+ + 2 H+ + Riboflavin  (cytosol)

17. Iron (Fe+2) transport out via proton antiport (periplasm) (FE2t3pp)
   Fe2+ [cytosol] + H+ [periplasm] => H+ [cytosol] + Fe2+ [periplasm]
   Genes: WP_093274091.1

18. Iron (II) transport via ABC system (periplasm) (FE2abcpp)
   ATP [cytosol] + H2O [cytosol] + Fe2+ [periplasm] => ADP [cytosol] + Fe2+ [cytosol] + H+ [cytosol] + Phosphate [cytosol]
   Genes: WP_093277193.1

19. Iron (II) transport in via proton symport (periplasm) (FE2t2pp)
   Fe2+ [periplasm] + H+ [periplasm] => Fe2+ [cytosol] + H+ [cytosol]
   Genes: WP_093275210.1

20. Ferroxidase (FEROpp), EC 1.16.3.1
   4 Fe2+ + 4 H+ + O2 => 4 Fe3+ + 2 H2O  (periplasm)
   Genes: WP_093275680.1

21. Iron (III) transport via ABC system (periplasm to cytoplasm) (FE3abcpp), EC 3.6.3.30
   ATP [cytosol] + H2O [cytosol] + Fe3+ [periplasm] => ADP [cytosol] + Fe3+ [cytosol] + H+ [cytosol] + Phosphate [cytosol]
   Genes: WP_093274599.1 and WP_093279388.1 and WP_093279389.1

22. Enterochelin transport (secretion periplasm) (FEENTERtex)
   Enterochelin [periplasm] + H+ [periplasm] => H+ [cytosol] + Enterochelin [extracellular space]
   Genes: WP_093268094.1 or WP_093268796.1 or WP_093279481.1

23. Ferrioxamine Fe III reduction and offloading (FEROXGFER3)
   Reduced riboflavin + 2 Ferrioxamine-G-fe => 2 Fe2+ + 2 H+ + Riboflavin + 2 Ferrioxamine-G  (cytosol)

24. Mercury (Hg+2) ABC transporter (periplasm) (HG2abcpp)
   ATP [cytosol] + H2O [cytosol] + Hg2+ [cytosol] => ADP [cytosol] + H+ [cytosol] + Phosphate [cytosol] + Hg2+ [periplasm]
   Genes: WP_093277911.1

25. Mercury (Hg+2) transport out via proton antiport (periplasm) (HG2t3pp)
   Hg2+ [cytosol] + H+ [periplasm] => H+ [cytosol] + Hg2+ [periplasm]
   Genes: WP_093274091.1

26. Magnesium (Mg+2) ABC transporter (ubtake, periplasm) (MG2uabcpp), EC 3.6.3.2
   ATP [cytosol] + H2O [cytosol] + Magnesium [periplasm] => ADP [cytosol] + H+ [cytosol] + Magnesium [cytosol] + Phosphate [cytosol]
   Genes: WP_093274086.1

27. Manganese (Mn+2) transport out via proton antiport (periplasm) (MN2t3pp)
   Mn2+ [cytosol] + H+ [periplasm] => H+ [cytosol] + Mn2+ [periplasm]
   Genes: WP_093274091.1

28. Molybdate transport via ABC system (periplasm) (MOBDabcpp), EC 3.6.3.29
   ATP [cytosol] + H2O [cytosol] + Molybdate [periplasm] => ADP [cytosol] + H+ [cytosol] + Molybdate [cytosol] + Phosphate [cytosol]
   Genes: WP_093271294.1 and WP_093271296.1 and WP_093271299.1

29. Sodium proton antiporter (H:NA is 1.5) (periplasm) (NAt3_1p5pp)
   2 Sodium [cytosol] + 3 H+ [periplasm] => 3 H+ [cytosol] + 2 Sodium [periplasm]
   Genes: WP_093269126.1

30. Sodium proton antiporter (H:NA is 2) (periplasm) (NAt3_2pp)
   Sodium [cytosol] + 2 H+ [periplasm] => 2 H+ [cytosol] + Sodium [periplasm]
   Genes: WP_093268803.1

31. Sodium transport out via proton antiport (cytoplasm to periplasm) (NAt3pp)
   Sodium [cytosol] + H+ [periplasm] => H+ [cytosol] + Sodium [periplasm]
   Genes: WP_093268835.1 or WP_093271994.1 or WP_093274279.1 or WP_093279093.1

32. Ammonia reversible transport (periplasm) (NH4tpp)
   Ammonium [periplasm] <=> Ammonium [cytosol]
   Genes: none (spontaneous)

33. NO transport (diffusion) (NOtpp)
   Nitric oxide [periplasm] <=> Nitric oxide [cytosol]
   Genes: none (spontaneous)

34. O2 transport via diffusion (periplasm) (O2tpp)
   O2 [periplasm] <=> O2 [cytosol]
   Genes: none (spontaneous)

35. Phosphate transport via ABC system (uptake, periplasm) (PIuabcpp), EC 3.6.3.27
   ATP [cytosol] + H2O [cytosol] + Phosphate [periplasm] => ADP [cytosol] + H+ [cytosol] + 2 Phosphate [cytosol]
   Genes: (WP_093268374.1 and WP_093268381.1 and WP_093268384.1 and WP_093268773.1) or (WP_093279481.1 and WP_093279482.1 and WP_093279483.1 and WP_093279490.1)

36. Salmochelin S4 Fe III transport via ABC system periplasm (SALCHS4FEabcpp)
   ATP [cytosol] + H2O [cytosol] + Salmochelin-S4-Fe-III [periplasm] => ADP [cytosol] + H+ [cytosol] + Phosphate [cytosol] + Salmochelin-S4-Fe-III [cytosol]
   Genes: (WP_093270367.1 and WP_093272800.1 and WP_093272801.1 and WP_093272803.1) or (WP_093272801.1 and WP_093277759.1 and WP_093277763.1 and WP_093277890.1)

37. Salmochelin S4 Fe III reduction Fe III unloading (SALCHS4FER3)
   Reduced riboflavin + 2 Salmochelin-S4-Fe-III => 2 Fe2+ + 2 H+ + Riboflavin + 2 Salmochelin-S4  (cytosol)

38. Salmochelin S4 transport secretion periplasm (SALCHS4tex)
   H+ [periplasm] + Salmochelin-S4 [periplasm] => H+ [cytosol] + Salmochelin-S4 [extracellular space]

39. Sulfate transport via ABC system (periplasm) (SULabcpp), EC 3.6.3.25
   ATP [cytosol] + H2O [cytosol] + Sulfate [periplasm] => ADP [cytosol] + H+ [cytosol] + Phosphate [cytosol] + Sulfate [cytosol]
   Genes: WP_093271294.1 and WP_093271296.1 and WP_093271299.1

40. Cadmium (Cd+2) ABC transporter (periplasm) (CD2abcpp), EC 3.6.3.46
   ATP [cytosol] + Cadmium [cytosol] + H2O [cytosol] => ADP [cytosol] + H+ [cytosol] + Phosphate [cytosol] + Cadmium [periplasm]
   Genes: WP_093277911.1

41. Cadmium (+2) transport in via permease (no H+) (CD2tpp)
   Cadmium [periplasm] => Cadmium [cytosol]

42. Cadmium (Cd+2) transport out via proton antiport (periplasm) (CD2t3pp)
   Cadmium [cytosol] + H+ [periplasm] => H+ [cytosol] + Cadmium [periplasm]
   Genes: WP_093274091.1

43. Potassium transport in via proton symport (periplasm) (Kt2pp)
   H+ [periplasm] + Potassium [periplasm] => H+ [cytosol] + Potassium [cytosol]
   Genes: WP_093278209.1 or (WP_093278209.1 and WP_093278319.1)

44. Potassium transport out via proton antiport (periplasm) (Kt3pp)
   Potassium [cytosol] + H+ [periplasm] => H+ [cytosol] + Potassium [periplasm]
   Genes: WP_093268835.1 or WP_093268921.1 or WP_093276658.1 or WP_093278432.1 or WP_093279093.1

45. Nickle (Ni+2) ABC transporter (periplasm) (NI2abcpp), EC 3.6.3.24
   ATP [cytosol] + H2O [cytosol] + Nickel [cytosol] => ADP [cytosol] + H+ [cytosol] + Phosphate [cytosol] + Nickel [periplasm]
   Genes: WP_093277911.1

46. Nickel (+2) transport in via permease (no H+) (NI2tpp)
   Nickel [periplasm] => Nickel [cytosol]

47. Nickle (Ni+2) transport out via proton antiport (periplasm) (NI2t3pp)
   Nickel [cytosol] + H+ [periplasm] => H+ [cytosol] + Nickel [periplasm]
   Genes: WP_093274091.1

48. Zinc (Zn+2) ABC transporter, efflux (periplasm) (ZN2abcpp), EC 3.6.3.5
   ATP [cytosol] + H2O [cytosol] + Zinc [cytosol] => ADP [cytosol] + H+ [cytosol] + Phosphate [cytosol] + Zinc [periplasm]
   Genes: WP_093277911.1

49. Zinc (Zn+2) transport via ABC system (periplasm) (ZNabcpp), EC 3.6.3.5
   ATP [cytosol] + H2O [cytosol] + Zinc [periplasm] => ADP [cytosol] + H+ [cytosol] + Phosphate [cytosol] + Zinc [cytosol]
   Genes: WP_093277201.1 and WP_093277204.1 and WP_093277230.1

50. Zinc (Zn+2) transport out via proton antiport (periplasm) (ZN2t3pp)
   Zinc [cytosol] + H+ [periplasm] => H+ [cytosol] + Zinc [periplasm]
   Genes: WP_093274091.1